ABC transporters - Desulfolutivibrio sulfoxidireducens
KEGG pathway dsx02010
Organism: Desulfolutivibrio sulfoxidireducens (Prokaryotes > Bacteria > Thermodesulfobacteriota > Desulfolutivibrio)
The steps and any description are KEGG's general ones. This genome's genes are matched to them by orthology.
Class: Environmental Information Processing > Membrane transport

## Interactions and regulation (reference wiring, genes placed by orthology)
* Key: -> activation, -| inhibition, => induced expression, =| repressed expression, --- binding, -+- dissociation, ..> indirect effect, -/- lost interaction, ... state change.
* Orthophosphate is linked to the complex of GD604_17890 [pstB] + pstA + pstC + pstS (relation type not given)
* Tungstate is linked to the complex of GD604_05550 [tupC] + GD604_05545 [tupB] + GD604_05060 [tupA]/GD604_05540 [tupA] (relation type not given)
* Capsular polysaccharide is linked to the complex of GD604_03630 [kpsM] + GD604_03635 [kpsT] + GD604_03625 [kpsE] (relation type not given)
* Alkanesulfonate is linked to the complex of GD604_12015 [ssuB] + GD604_12010 [ssuC] + GD604_12005 [ssuA] (relation type not given)
* L-Glutamate/L-Aspartate is linked to the complex of GD604_02380 [gltL] + GD604_02390 [gltJ] + GD604_02385 [gltK] + GD604_02395 [gltI] (relation type not given)
* Spermidine/Putrescine is linked to the complex of potA/GD604_04480 [potA] + potB/GD604_04485 [potB] + potC/GD604_04490 [potC] + GD604_04475 [potD]/GD604_08265 [potD] (relation type not given)
* Fe3+ is linked to the complex of GD604_09205 [afuC]/GD604_11505 [afuC] + GD604_09210 [afuB]/GD604_11500 [afuB] + GD604_09200 [afuA]/GD604_11495 [afuA] (relation type not given)
* Molybdate is linked to the complex of GD604_06440 [modF] + GD604_12990 [modC] + modB/GD604_09235 [modB] + modA (relation type not given)
* Lipoprotein is linked to the complex of GD604_15080 [lolD] + GD604_15075 [lolC_E_F] (relation type not given)
* Heme is linked to the complex of ccmA + GD604_05270 [ccmB] + GD604_05285 [ccmC] (relation type not given)
* Maltose/Maltodextrin is linked to GD604_00175 [msmX]/GD604_00180 [msmX] (relation type not given)
* Galactose oligosaccharide/Cyclomaltodextrin/Maltodextrin is linked to GD604_00175 [msmX]/GD604_00180 [msmX] (relation type not given)
* L-Valine/L-Leucine/L-Isoleucine is linked to the complex of GD604_02150 [livF] group (GD604_02150 [livF], GD604_05320 [livF], GD604_06875 [livF], GD604_13115 [livF], GD604_16155 [livF], GD604_17435 [livF]) + GD604_02155 [livG] group (GD604_02155 [livG], GD604_05315 [livG], GD604_06845 [livG], GD604_13120 [livG], GD604_16175 [livG], GD604_17430 [livG]) + livM group (livM, GD604_02160 [livM], GD604_05310 [livM], GD604_06865 [livM], GD604_06985 [livM], GD604_13125 [livM], GD604_17425 [livM]) + GD604_02165 [livH] group (GD604_02165 [livH], GD604_05305 [livH], GD604_06860 [livH], GD604_06990 [livH], GD604_13130 [livH], GD604_16165 [livH], GD604_17420 [livH]) + GD604_00805 [livK] group (GD604_00805 [livK], GD604_02170 [livK], GD604_02175 [livK], GD604_03560 [livK], GD604_04170 [livK], GD604_05300 [livK], GD604_06870 [livK], GD604_06980 [livK], GD604_07670 [livK], GD604_13135 [livK], GD604_15785 [livK], GD604_15790 [livK], GD604_16170 [livK], GD604_17415 [livK]) (relation type not given)
* Melibiose/Raffinose/Isomaltotriose is linked to GD604_00175 [msmX]/GD604_00180 [msmX] (relation type not given)
* Mannitol/D-Sorbitol is linked to GD604_00175 [msmX]/GD604_00180 [msmX] (relation type not given)
* Sucrose/Maltose/alpha,alpha-Trehalose is linked to GD604_00175 [msmX]/GD604_00180 [msmX] (relation type not given)
* Cellobiose is linked to GD604_00175 [msmX]/GD604_00180 [msmX] (relation type not given)
* alpha-1,5-L-Arabinobiose/alpha-1,5-L-Arabinotriose/alpha-1,5-L-Arabinotetraose is linked to GD604_00175 [msmX]/GD604_00180 [msmX] (relation type not given)
* Chitobiose is linked to GD604_00175 [msmX]/GD604_00180 [msmX] (relation type not given)
* Phospholipid is linked to the complex of GD604_00255 [mlaF] group (GD604_00255 [mlaF], GD604_10370 [mlaF], GD604_12585 [mlaF], GD604_13975 [mlaF]) + GD604_00250 [mlaE] group (GD604_00250 [mlaE], GD604_10375 [mlaE], GD604_11240 [mlaE], GD604_12580 [mlaE]) + GD604_11250 [mlaC] + mlaD group (mlaD, GD604_00260 [mlaD], GD604_10365 [mlaD], GD604_12590 [mlaD]) (relation type not given)
* D-Glucose/D-Mannose is linked to GD604_00175 [msmX]/GD604_00180 [msmX] (relation type not given)
* Adenosine/Inosine/Uridine is linked to the complex of GD604_16500 [bmpA]/GD604_16625 [bmpA]/GD604_16765 [bmpA] + GD604_16640 [nupC] + GD604_16630 [nupA] + GD604_16635 [nupB] (relation type not given)
* Zinc cation is linked to the complex of GD604_13295 [znuC] + GD604_13290 [znuB] + GD604_13300 [znuA] (relation type not given)
* Cobalt ion is linked to the complex of cbiQ + cbiM + GD604_09435 [cbiO] (relation type not given)
* Nickel is linked to the complex of cbiQ + cbiM + GD604_09435 [cbiO] + GD604_08355 [cbiK]/GD604_09455 [cbiK] (relation type not given)
* Biotin is linked to the complex of GD604_06750 [bioN] + GD604_05005 [bioM] + GD604_05010 [bioY] (relation type not given)
* Biotin is linked to GD604_05010 [bioY] (relation type not given)
* Glycerol is linked to the complex of GD604_08890 [glpS] + GD604_08905 [glpQ] + GD604_08900 [glpP] + GD604_08915 [glpV] + GD604_08895 [glpT] (relation type not given)

## Genes
* GD604_05060: tungsten ABC transporter substrate-binding protein [K05772]
* GD604_05540: tungsten ABC transporter substrate-binding protein [K05772]
* GD604_05545: ABC transporter permease subunit [K05773]
* GD604_05550: ATP-binding cassette domain-containing protein [K06857; EC 7.3.2.6]
* GD604_12005: hypothetical protein [K15553]
* GD604_12010: ABC transporter permease subunit [K15554]
* GD604_12015: ATP-binding cassette domain-containing protein [K15555; EC 7.6.2.14]
* modA (GD604_09240): molybdate ABC transporter substrate-binding protein [K02020]
* modA (GD604_12985): molybdate ABC transporter substrate-binding protein [K02020]
* GD604_09235: ABC transporter permease subunit [K02018]
* modB (GD604_12980): molybdate ABC transporter permease subunit [K02018]
* GD604_12990: ATP-binding cassette domain-containing protein [K02017; EC 7.3.2.5]
* GD604_06440: ATP-binding cassette domain-containing protein [K05776]
* GD604_09200: putative 2-aminoethylphosphonate ABC transporter substrate-binding protein [K02012]
* GD604_11495: extracellular solute-binding protein [K02012]
* GD604_09210: putative 2-aminoethylphosphonate ABC transporter permease subunit [K02011]
* GD604_11500: ABC transporter permease subunit [K02011]
* GD604_09205: ATP-binding cassette domain-containing protein [K02010; EC 7.2.2.7]
* GD604_11505: ATP-binding cassette domain-containing protein [K02010; EC 7.2.2.7]
* GD604_04475: extracellular solute-binding protein [K11069]
* GD604_08265: extracellular solute-binding protein [K11069]
* GD604_04490: ABC transporter permease subunit [K11070]
* potC (GD604_08270): spermidine/putrescine ABC transporter permease PotC [K11070]
* GD604_04485: ABC transporter permease subunit [K11071]
* potB (GD604_08275): spermidine/putrescine ABC transporter permease PotB [K11071]
* GD604_04480: ATP-binding cassette domain-containing protein [K11072; EC 7.6.2.11]
* potA (GD604_08280): spermidine/putrescine ABC transporter ATP-binding protein PotA [K11072; EC 7.6.2.11]
* GD604_00175: ATP-binding cassette domain-containing protein [K10112; EC 7.5.2.-]
* GD604_00180: ATP-binding cassette domain-containing protein [K10112; EC 7.5.2.-]
* GD604_11250: ABC transporter substrate-binding protein [K07323]
* GD604_00260: MCE family protein [K02067]
* GD604_10365: MCE family protein [K02067]
* mlaD (GD604_11245): outer membrane lipid asymmetry maintenance protein MlaD [K02067]
* GD604_12590: MCE family protein [K02067]
* GD604_00250: MlaE family lipid ABC transporter permease subunit [K02066]
* GD604_10375: hypothetical protein [K02066]
* GD604_11240: MlaE family lipid ABC transporter permease subunit [K02066]
* GD604_12580: STAS domain-containing protein [K02066]
* GD604_00255: ATP-binding cassette domain-containing protein [K02065]
* GD604_10370: ATP-binding cassette domain-containing protein [K02065]
* GD604_12585: ATP-binding cassette domain-containing protein [K02065]
* GD604_13975: ATP-binding cassette domain-containing protein [K02065]
* GD604_16500: BMP family ABC transporter substrate-binding protein [K07335]
* GD604_16625: BMP family ABC transporter substrate-binding protein [K07335]
* GD604_16765: BMP family ABC transporter substrate-binding protein [K07335]
* GD604_16635: ABC transporter permease [K23535]
* GD604_16640: ABC transporter permease [K23536]
* GD604_16630: ATP-binding cassette domain-containing protein [K23537]
* GD604_08915: extracellular solute-binding protein [K17321]
* GD604_08900: ABC transporter permease subunit [K17322]
* GD604_08905: ABC transporter permease subunit [K17323]
* GD604_08890: ATP-binding cassette domain-containing protein [K17324]
* GD604_08895: ATP-binding cassette domain-containing protein [K17325]
* pstS (GD604_17020): phosphate ABC transporter substrate-binding protein PstS family protein [K02040]
* pstC (GD604_17025): phosphate ABC transporter permease subunit PstC [K02037]
* pstA (GD604_17030): phosphate ABC transporter permease PstA [K02038]
* GD604_17890: phosphate ABC transporter ATP-binding protein [K02036; EC 7.3.2.1]
* GD604_02395: transporter substrate-binding domain-containing protein [K10001]
* GD604_02385: ABC transporter permease subunit [K10002]
* GD604_02390: ABC transporter permease subunit [K10003]
* GD604_02380: ATP-binding cassette domain-containing protein [K10004; EC 7.4.2.1]
* GD604_00805: ABC transporter substrate-binding protein [K01999]
* GD604_02170: ABC transporter substrate-binding protein [K01999]
* GD604_02175: ABC transporter substrate-binding protein [K01999]
* GD604_03560: ABC transporter substrate-binding protein [K01999]
* GD604_04170: ABC transporter substrate-binding protein [K01999]
* GD604_05300: ABC transporter substrate-binding protein [K01999]
* GD604_06870: ABC transporter substrate-binding protein [K01999]
* GD604_06980: ABC transporter substrate-binding protein [K01999]
* GD604_07670: ABC transporter substrate-binding protein [K01999]
* GD604_13135: ABC transporter substrate-binding protein [K01999]
* GD604_15785: ABC transporter substrate-binding protein [K01999]
* GD604_15790: ABC transporter substrate-binding protein [K01999]
* GD604_16170: ABC transporter substrate-binding protein [K01999]
* GD604_17415: ABC transporter substrate-binding protein [K01999]
* GD604_02165: branched-chain amino acid ABC transporter permease [K01997]
* GD604_05305: branched-chain amino acid ABC transporter permease [K01997]
* GD604_06860: branched-chain amino acid ABC transporter permease [K01997]
* GD604_06990: branched-chain amino acid ABC transporter permease [K01997]
* GD604_13130: branched-chain amino acid ABC transporter permease [K01997]
* GD604_16165: branched-chain amino acid ABC transporter permease [K01997]
* GD604_17420: branched-chain amino acid ABC transporter permease [K01997]
* GD604_02160: branched-chain amino acid ABC transporter permease [K01998]
* GD604_05310: branched-chain amino acid ABC transporter permease [K01998]
* GD604_06865: branched-chain amino acid ABC transporter permease [K01998]
* GD604_06985: branched-chain amino acid ABC transporter permease [K01998]
* GD604_13125: branched-chain amino acid ABC transporter permease [K01998]
* livM (GD604_16160): high-affinity branched-chain amino acid ABC transporter permease LivM [K01998]
* GD604_17425: branched-chain amino acid ABC transporter permease [K01998]
* GD604_02155: ATP-binding cassette domain-containing protein [K01995]
* GD604_05315: ATP-binding cassette domain-containing protein [K01995]
* GD604_06845: ATP-binding cassette domain-containing protein [K01995]
* GD604_13120: ATP-binding cassette domain-containing protein [K01995]
* GD604_16175: ATP-binding cassette domain-containing protein [K01995]
* GD604_17430: ATP-binding cassette domain-containing protein [K01995]
* GD604_02150: ATP-binding cassette domain-containing protein [K01996]
* GD604_05320: ATP-binding cassette domain-containing protein [K01996]
* GD604_06875: ATP-binding cassette domain-containing protein [K01996]
* GD604_13115: ATP-binding cassette domain-containing protein [K01996]
* GD604_16155: ATP-binding cassette domain-containing protein [K01996]
* GD604_17435: ATP-binding cassette domain-containing protein [K01996]
* GD604_13300: ABC transporter substrate-binding protein [K09815]
* GD604_13290: metal ABC transporter permease [K09816]
* GD604_13295: ATP-binding cassette domain-containing protein [K09817; EC 7.2.2.20]
* cbiM (GD604_09450): cobalt transporter CbiM [K02007]
* cbiQ (GD604_09440): cobalt ECF transporter T component CbiQ [K02008]
* GD604_09435: ATP-binding cassette domain-containing protein [K02006]
* GD604_08355: DUF4198 domain-containing protein [K10094]
* GD604_09455: DUF4198 domain-containing protein [K10094]
* GD604_09445: hypothetical protein [K16915]
* GD604_05010: biotin transporter BioY [K03523]
* GD604_06750: hypothetical protein [K16783]
* GD604_05005: ATP-binding cassette domain-containing protein [K16784; EC 7.6.2.-]
* GD604_03625: hypothetical protein [K10107]
* GD604_03630: hypothetical protein [K09688]
* GD604_03635: ATP-binding cassette domain-containing protein [K09689; EC 7.6.2.12]
* GD604_15075: lipoprotein-releasing ABC transporter permease subunit [K09808]
* GD604_15080: ATP-binding cassette domain-containing protein [K09810; EC 7.6.2.-]
* GD604_05285: cytochrome C biogenesis protein CcmC [K02195]
* GD604_05270: heme ABC transporter permease CcmB [K02194]
* ccmA (GD604_05265): heme ABC exporter ATP-binding protein CcmA [K02193; EC 7.6.2.5]
* GD604_16075: FtsX-like permease family protein [K09811]
* GD604_16070: ATP-binding cassette domain-containing protein [K09812]
* GD604_10355: ATP-binding cassette domain-containing protein [K11004]
